# Streptococcus pneumoniae INV200

Carbohydrate-active enzymes of this genome, by CAZy family (locus or protein name [GenBank protein]).
Taxonomy ID: 869216
Lineage: cellular organisms; Bacteria; Bacillati; Bacillota; Bacilli; Lactobacillales; Streptococcaceae; Streptococcus; Streptococcus pneumoniae
Glycoside Hydrolases (GH) in 38 proteins; GlycosylTransferases (GT) in 27 proteins; Polysaccharide Lyases (PL) in 2 proteins; Carbohydrate Esterases (CE) in 3 proteins; Carbohydrate-Binding Modules (CBM) in 14 proteins

GH1
  SPNINV200_18340 [CBW35467.1]
  SPNINV200_02460 [CBW33880.1]
  SPNINV200_10440 (Lacg2) [CBW34677.1]
  SPNINV200_05110 [CBW34144.1]
  SPNINV200_06490 (fragment) [CBW34282.1]
GH2+CBM71+CBM71
  SPNINV200_05700 [CBW34203.1]
GH13
  SPNINV200_17020 (TreA) [CBW35335.1]
  SPNINV200_12270 [CBW34860.1]
  SPNINV200_03080 (DexB) [CBW33942.1]
  SPNINV200_17140 [CBW35347.1]
GH20
  SPNINV200_19530 (GcnA) [CBW35586.1]
GH20+GH20
  SPNINV200_00560 (StrH) [CBW33690.1]
GH23
  SPNINV200_09450 [CBW34578.1]
GH25
  SPNINV200_14100 [CBW35043.1]
  SPNINV200_09070 [CBW34540.1]
GH29
  SPNINV200_19580 [CBW35591.1]
GH31
  SPNINV200_02800 [CBW33914.1]
GH32
  SPNINV200_15460 (ScrB) [CBW35179.1]
  SPNINV200_16130 [CBW35246.1]
GH35
  SPNINV200_00580 [CBW33692.1]
GH36
  SPNINV200_17190 (AgA) [CBW35352.1]
GH38
  SPNINV200_19550 [CBW35588.1]
GH73
  SPNINV200_08860 [CBW34519.1]
GH77
  SPNINV200_19180 (MalQ) [CBW35551.1]
GH85+CBM32
  SPNINV200_04410 [CBW34074.1]
GH88
  SPNINV200_02890 (UgL) [CBW33923.1]
GH92
  SPNINV200_19570 [CBW35590.1]
GH95
  SPNINV200_14790 [CBW35112.1]
  SPNINV200_19710 [CBW35604.1]
GH98+CBM47+CBM47+CBM47
  SPNINV200_19700 [CBW35603.1]
GH101+CBM32
  SPNINV200_03290 [CBW33962.1]
GH125
  SPNINV200_19560 [CBW35589.1]
GT1
  SPNINV200_03160 (WchJ) + SPNINV200_03170 (WchK) [CBW33950.1]
GT2
  SPNINV200_03200 (WchM) [CBW33954.1]
  SPNINV200_00910 [CBW33725.1]
  SPNINV200_03190 (WchL) [CBW33953.1]
  SPNINV200_12110 [CBW34844.1]
  SPNINV200_01330 [CBW33767.1]
  SPNINV200_14380 [CBW35071.1]
GT4
  SPNINV200_11300 [CBW34763.1]
  SPNINV200_11290 [CBW34762.1]
  SPNINV200_15810 [CBW35214.1]
  SPNINV200_12120 [CBW34845.1]
GT5
  SPNINV200_10840 (GlgA) [CBW34717.1]
GT8
  SPNINV200_15800 [CBW35213.1]
  SPNINV200_15890 [CBW35222.1]
GT8+GT8+GT101
  SPNINV200_15880 [CBW35221.1]
GT28
  SPNINV200_06090 (MurG) [CBW34242.1]
GT35
  SPNINV200_19170 (GlgP) [CBW35550.1]
GT51
  SPNINV200_19100 [CBW35543.1]
  SPNINV200_18230 (Pbp2A) [CBW35456.1]
  SPNINV200_03300 (Pbp1A) [CBW33963.1]
GT113
  SPNINV200_15870 (fragment) [CBW35220.1]
GT119
  SPNINV200_11380 (FtsW) [CBW34771.1]
  SPNINV200_07120 [CBW34345.1]
GT121
  SPNINV200_17130 [CBW35346.1]
GTnc
  SPNINV200_03210 (WchN) [CBW33955.1]
  SPNINV200_08300 [CBW34463.1]
PL12
  SPNINV200_02940 [CBW33928.1]
CE4
  SPNINV200_13220 [CBW34955.1]
CE7
  SPNINV200_15170 [CBW35150.1]
CE9
  SPNINV200_18690 [CBW35502.1]
CBM40+GH33
  SPNINV200_15140 (NanA) [CBW35147.1]
CBM40+GH33+GH33
  neuraminidase [CBW34434.1]
  neuraminidase (NanB) [CBW35142.1]
CBM41+CBM41+CBM48+GH13
  SPNINV200_02500 [CBW33884.1]
CBM41+CBM48+GH13
  SPNINV200_10890 [CBW34722.1]
CBM48+GH13
  SPNINV200_10870 (GlgB) [CBW34720.1]
CBM50
  SPNINV200_00970 [CBW33731.1]
CBM70+PL8
  SPNINV200_02820 [CBW33916.1]